Organism: Oryza sativa Kitaake
Source: MapMan bin assignment (PLAZA 5.0)

Genes assigned to this bin (1):
- OsKitaake03g323600

MapMan bin: Cell cycle organisation > organelle division > mitochondrion and peroxisome division > PEX11-repression factor (FHA3)
Identifier: 13.6.2.6
Parent bin: Cell cycle organisation > organelle division > mitochondrion and peroxisome division
